Metabolic network rhea_THEYD of Thermodesulfovibrio yellowstonii (strain ATCC 51303 / DSM 11347 / YP87): one group of reactions.

- uroporphyrinogen decarboxylase: 4 CO2 + coproporphyrinogen III <=> 4 H(+) + uroporphyrinogen III [generic compartment 1]. Genes: hemE
- phosphomethylpyrimidine synthase: 5'-deoxyadenosine + 4-amino-2-methyl-5-(phosphooxymethyl)pyrimidine + 3 H(+) + formate + CO + L-methionine <=> 5-amino-1-(5-phospho-beta-D-ribosyl)imidazole + S-adenosyl-L-methionine [generic compartment 1]. Genes: thiC
- GTP 3',8-cyclase: (8S)-3',8-cyclo-7,8-dihydroguanosine 5'-triphosphate + 5'-deoxyadenosine + A + L-methionine <=> GTP + AH2 + S-adenosyl-L-methionine [generic compartment 1]. Genes: moaA
- adenosylmethionine decarboxylase: S-adenosyl 3-(methylsulfanyl)propylamine + CO2 <=> S-adenosyl-L-methionine + H(+) [generic compartment 1]. Genes: speD

Group: Lyases: carbon-carbon lyases (EC 4.1)
